Tricarboxylic acid cycle in Algoriphagus locisalis

Class: Carbohydrate metabolism. Proteins placed by automatic annotation (unreviewed entries).

Sub-pathway: (S)-malate from fumarate
Step 1 of 1: fumarate hydratase (EC 4.2.1.2). Genes: fumC (SAMN04489724_1946, A0A1I7AGB5)
  (S)-malate = fumarate + H2O [RHEA:12460]

Sub-pathway: isocitrate from oxaloacetate
Step 1 of 2: citrate synthase (unknown stereospecificity) (EC 2.3.3.16); citrate (Si)-synthase (EC 2.3.3.1). Genes: SAMN04489724_0557 (A0A1I6XLH6)
  oxaloacetate + acetyl-CoA + H2O = citrate + CoA + H(+) [RHEA:16845]
Step 2 of 2: aconitate hydratase (EC 4.2.1.3). Genes: SAMN04489724_2798 (A0A1I7BWY6), SAMN04489724_2935 (A0A1I7C7L1)
  citrate = D-threo-isocitrate [RHEA:10336]

Sub-pathway: succinate from succinyl-CoA (ligase route)
Step 1 of 1: succinate--CoA ligase (ADP-forming) (EC 6.2.1.5); succinate--CoA ligase (GDP-forming) (EC 6.2.1.4). Genes: sucC (SAMN04489724_4274, A0A1I7DQ55), sucD (SAMN04489724_4371, A0A1I7DU89)
  succinate + ATP + CoA = succinyl-CoA + ADP + phosphate [RHEA:17661]
  GTP + succinate + CoA = succinyl-CoA + GDP + phosphate [RHEA:22120]
